One subsystem of EMBL GEMs Paenibacillus terrigena DSM 21567, a genome-scale metabolic model of Paenibacillus terrigena DSM 21567: 20 reactions and 14 genes.
The model file names no subsystems; reactions are grouped by the subsystem or pathway that their identifiers have in BiGG, VMH, KEGG or MetaCyc, so a group may be only a fragment of its pathway.

- O2 + 1 2 dihydroxy 3 keto 5 methylthiopentene => Formate + 2-keto-4-methylthiobutyrate in the cytosol. 1 2 dihydroxy 3 keto 5 methylthiopentene dioxygenase  2 keto 4 methylthiobutyrate, encoded by WP_018755613.1.
- Acetyl-CoA + L-Homoserine <=> CoA + O Acetyl L homoserine in the cytosol. Homoserine O trans acetylase (EC 2.3.1.31), encoded by WP_018757131.1.
- Hydrogen sulfide + O Acetyl L homoserine => Acetate + H+ + L-Homocysteine in the cytosol. O acetylhomoserine  thiol  lyase (EC 2.5.1.49), encoded by WP_018756190.1 or WP_018757131.1.
- S-Adenosyl-L-homocysteine + H2O <=> Adenosine + L-Homocysteine in the cytosol. Adenosylhomocysteinase (EC 3.3.1.1), encoded by WP_018756690.1.
- 5-Methyltetrahydrofolate + L-Homocysteine => H+ + L-Methionine + 5,6,7,8-Tetrahydrofolate in the cytosol. Methionine synthase (EC 2.1.1.13), encoded by WP_018755614.1 or WP_018758251.1.
- ATP + H2O + L-Methionine => S-Adenosyl-L-methionine + Phosphate + Diphosphate in the cytosol. Methionine adenosyltransferase (EC 2.5.1.6), encoded by WP_018754738.1.
- S-Adenosyl-L-methionine + Cytosine <=> S-Adenosyl-L-homocysteine + H+ + 5-Methylcytosine in the cytosol. Cytosine 5 methyltransferase (EC 2.1.1.37), no gene assigned.
- S-Adenosyl-L-homocysteine + H2O => Adenine + S-Ribosyl-L-homocysteine in the cytosol. S-adenosylhomocysteine nucleosidase (EC 3.2.2.9), encoded by WP_018756586.1 or WP_018758997.1.
- S-Ribosyl-L-homocysteine => 4,5-dihydroxy-2,3-pentanedione + L-Homocysteine in the cytosol. S-ribosylhomocysteine cleavage enzyme (EC 4.4.1.21), encoded by WP_018758994.1.
- 4,5-dihydroxy-2,3-pentanedione => H2O + 4-hydroxy-5-methyl-3(2H)-furanone in the cytosol. 4,5-dihydroxy-2,3-pentanedione cyclization (spontaneous), spontaneous (no gene).
- 5-Methyltetrahydrofolate + L-Homocysteine => L-Methionine + 5,6,7,8-Tetrahydrofolate in the cytosol. METS (EC 2.1.1.13), encoded by WP_018755614.1.
- H2O + L-Methionine => 2-Oxobutanoate + Ammonium + Methanethiol in the cytosol. Methionine g lyase (EC 4.4.1.11), no gene assigned.
- L-Cysteine + O Acetyl L homoserine => Acetate + L-Cystathionine + H+ in the cytosol. Metb1 (EC 2.5.1.48), encoded by WP_018754971.1 or WP_018756190.1.
- L-Cystathionine + H2O => 2-Oxobutanoate + L-Cysteine + Ammonium in the cytosol. Cystathionine g lyase (EC 4.4.1.1), encoded by WP_018756190.1.
- L-Cysteine + O-Succinyl-L-homoserine => L-Cystathionine + H+ + Succinate in the cytosol. O-succinylhomoserine lyase (L-cysteine) (EC 2.5.1.48), encoded by WP_018754971.1 or WP_018756190.1 or WP_018757131.1.
- L-Cystathionine + H2O => L-Homocysteine + Ammonium + Pyruvate in the cytosol. Cystathionine b-lyase (EC 4.4.1.8), encoded by WP_018756189.1 or WP_018756190.1 or WP_018758611.1.
- L-Homoserine + Succinyl-CoA => CoA + O-Succinyl-L-homoserine in the cytosol. Homoserine O-succinyltransferase (EC 2.3.1.46), encoded by WP_018756191.1.
- Hydrogen sulfide + O-Succinyl-L-homoserine => L-Homocysteine + Succinate in the cytosol. O succinylhomoserine lyase  H2S (EC 2.5.1.-, 2.5.1.48), encoded by WP_018756190.1.
- Hydrogen sulfide + O-Succinyl-L-homoserine => H+ + L-Homocysteine + Succinate in the cytosol. O-succinylhomoserine lyase (H2S) (EC 2.5.1.48), encoded by WP_018754971.1 or WP_018756190.1 or WP_018757131.1.
- H2O + O-Succinyl-L-homoserine => 2-Oxobutanoate + H+ + Ammonium + Succinate in the cytosol. O succinylhomoserine lyase  elimination   reversible (EC 4.2.99.9), encoded by WP_018754971.1 or WP_018756190.1.

Subsystem: Methionine Metabolism